S-adenosylmethioninamine biosynthesis in Laodelphax striatellus

Class: Amine and polyamine biosynthesis. Proteins placed by automatic annotation (unreviewed entries).

Sub-pathway: S-adenosylmethioninamine from S-adenosyl-L-methionine
Step 1 of 1: adenosylmethionine decarboxylase (EC 4.1.1.50). Genes: LSTR_LSTR008311 (A0A482XJT0)
  S-adenosyl-L-methionine + H(+) = S-adenosyl 3-(methylsulfanyl)propylamine + CO2 [RHEA:15981]
